Protoporphyrin-IX biosynthesis in Clavibacter sepedonicus

Class: Porphyrin-containing compound metabolism. Proteins placed by automatic annotation (unreviewed entries).

Sub-pathway: coproporphyrinogen-III from 5-aminolevulinate
Step 1 of 4: porphobilinogen synthase (EC 4.2.1.24). Genes: hemB (CMS2839, B0RBL4)
  2 5-aminolevulinate = porphobilinogen + 2 H2O + H(+) [RHEA:24064]
Step 2 of 4: hydroxymethylbilane synthase (EC 2.5.1.61). Genes: hemC (CMS2841, B0RBL6)
  4 porphobilinogen + H2O = hydroxymethylbilane + 4 NH4(+) [RHEA:13185]
Step 3 of 4: uroporphyrinogen-III synthase (EC 4.2.1.75). Genes: CMS2840 (B0RBL5)
  hydroxymethylbilane = uroporphyrinogen III + H2O [RHEA:18965]
Step 4 of 4: uroporphyrinogen decarboxylase (EC 4.1.1.37). Genes: hemE (CMS2849, B0RBM4)
  uroporphyrinogen III + 4 H(+) = coproporphyrinogen III + 4 CO2 [RHEA:19865]
